Organism: Kovacikia minuta CCNUW1, genome GCF_020091585.1 (Cyanobacteriota); 13 of 15 orthologous groups of one pathway present.

- NuoB, NADH:ubiquinone oxidoreductase 20 kD subunit (chain B) or related Fe-S oxidoreductase (COG0377; EC 7.1.1.2): K9N68_RS06290 (WP_224343612.1, 248 aa), K9N68_RS28150 (WP_224341531.1, 236 aa)
  a ubiquinone + NADH + 5 H(+)(in) = a ubiquinol + NAD(+) + 4 H(+)(out)
- NuoD, NADH:ubiquinone oxidoreductase 49 kD subunit (chain D) (COG0649; EC 7.1.1.2): K9N68_RS15970 (WP_224345229.1, 394 aa)
  a ubiquinone + NADH + 5 H(+)(in) = a ubiquinol + NAD(+) + 4 H(+)(out)
- NuoK, NADH:ubiquinone oxidoreductase subunit 11 or 4L (chain K) (COG0713; EC 7.1.1.2): K9N68_RS30900 (WP_224341986.1, 101 aa)
  a ubiquinone + NADH + 5 H(+)(in) = a ubiquinol + NAD(+) + 4 H(+)(out)
- NuoA, NADH:ubiquinone oxidoreductase subunit 3 (chain A) (COG0838; EC 7.1.1.2): K9N68_RS06285 (WP_224343611.1, 120 aa)
  a ubiquinone + NADH + 5 H(+)(in) = a ubiquinol + NAD(+) + 4 H(+)(out)
- NuoJ, NADH:ubiquinone oxidoreductase subunit 6 (chain J) (COG0839; EC 7.1.1.2): K9N68_RS30895 (WP_224345735.1, 207 aa)
  a ubiquinone + NADH + 5 H(+)(in) = a ubiquinol + NAD(+) + 4 H(+)(out)
- NuoC, NADH:ubiquinone oxidoreductase 27 kD subunit (chain C) (COG0852; EC 7.1.1.2): K9N68_RS06295 (WP_224345516.1, 177 aa)
  a ubiquinone + NADH + 5 H(+)(in) = a ubiquinol + NAD(+) + 4 H(+)(out)
- NuoH, NADH:ubiquinone oxidoreductase subunit 1 (chain H) (COG1005; EC 7.1.1.2): K9N68_RS30885 (WP_224341985.1, 372 aa)
  a ubiquinone + NADH + 5 H(+)(in) = a ubiquinol + NAD(+) + 4 H(+)(out)
- NuoN, NADH:ubiquinone oxidoreductase subunit 2 (chain N) (COG1007; EC 7.1.1.2): K9N68_RS28145 (WP_224341530.1, 528 aa)
  a ubiquinone + NADH + 5 H(+)(in) = a ubiquinol + NAD(+) + 4 H(+)(out)
- NuoM, NADH:ubiquinone oxidoreductase subunit 4 (chain M) (COG1008; EC 7.1.1.2): K9N68_RS02100 (WP_224342884.1, 534 aa), K9N68_RS07205 (WP_224343766.1, 531 aa), K9N68_RS19525 (WP_224340065.1, 488 aa)
  a ubiquinone + NADH + 5 H(+)(in) = a ubiquinol + NAD(+) + 4 H(+)(out)
- NuoL, Membrane H+-translocase/NADH:ubiquinone oxidoreductase subunit 5 (chain L)/Multisubunit Na+/H+ antiporter, MnhA subunit (COG1009; EC 7.1.1.2): K9N68_RS00710 (WP_224342643.1, 695 aa), K9N68_RS07210 (WP_224343767.1, 631 aa), K9N68_RS19520 (WP_224340064.1, 628 aa)
  a ubiquinone + NADH + 5 H(+)(in) = a ubiquinol + NAD(+) + 4 H(+)(out)
- NuoG, NADH dehydrogenase/NADH:ubiquinone oxidoreductase 75 kD subunit (chain G) (COG1034; EC 7.1.1.2): K9N68_RS02290 (WP_224342916.1, 79 aa)
  a ubiquinone + NADH + 5 H(+)(in) = a ubiquinol + NAD(+) + 4 H(+)(out)
- NuoI, Formate hydrogenlyase subunit 6/NADH:ubiquinone oxidoreductase 23 kD subunit (chain I) (COG1143; EC 7.1.1.2): K9N68_RS15245 (WP_224345102.1, 75 aa), K9N68_RS30100 (WP_224341844.1, 134 aa), K9N68_RS30890 (WP_224345734.1, 193 aa), K9N68_RS36725 (WP_224345790.1, 198 aa)
  a ubiquinone + NADH + 5 H(+)(in) = a ubiquinol + NAD(+) + 4 H(+)(out)
- NuoE, NADH:ubiquinone oxidoreductase 24 kD subunit (chain E) (COG1905; EC 7.1.1.2): K9N68_RS16295 (WP_224345283.1, 266 aa)
  a ubiquinone + NADH + 5 H(+)(in) = a ubiquinol + NAD(+) + 4 H(+)(out)
Not found in this genome: NuoF (COG1894), NDUFA12 (COG3761)

Pathway or system: NADH dehydrogenase.
